Aromatic Compounds Degradation, Toluene Pathway in Bacillus wakoensis JCM 9140
Subsystem of EMBL GEMs Bacillus wakoensis JCM 9140, a genome-scale metabolic model of Bacillus wakoensis JCM 9140. It holds 5 reactions and 5 genes.
The model file names no subsystems; reactions are grouped by the subsystem or pathway that their identifiers have in BiGG, VMH, KEGG or MetaCyc, so a group may be only a fragment of its pathway.

1. Catechol 2 3 dioxygenase (CAT23DOX), EC 1.13.11.2
   O2 + Catechol -> 2-Hydroxymuconate semialdehyde  (cytosol)
   Genes: WP_034745033.1

2. 2 Hydroxymuconate semialdehyde (HMSD), EC 1.2.1.85
   H2O + NAD+ + 2-Hydroxymuconate semialdehyde -> 3 H+ + NADH + 2-Hydroxymuconate  (cytosol)
   Genes: WP_034744304.1

3. 4 oxalocrotonate tautomerase (4OT), EC 5.3.2.6
   2-Hydroxymuconate <-> 4-oxalocrotonate  (cytosol)
   Genes: WP_034746497.1

4. 4 oxalocrotonate decarboxylase (4OD)
   H+ + 4-oxalocrotonate -> CO2 + 2-Oxopent-4-enoate  (cytosol)
   Genes: WP_034743461.1

5. 2 hydroxymuconic semi aldehyde (HMSH), EC 3.7.1.9
   H2O + 2-Hydroxymuconate semialdehyde -> Formate + 2 H+ + 2-Oxopent-4-enoate  (cytosol)
   Genes: WP_034748844.1

Genes: WP_034743461.1, WP_034746497.1, WP_034745033.1, WP_034744304.1, WP_034748844.1